# Riboflavin metabolism - Pseudolabrys taiwanensis
KEGG pathway ptaw00740
Organism: Pseudolabrys taiwanensis (Prokaryotes > Bacteria > Alphaproteobacteria > Pseudolabrys)
Projected from a reference pathway through KEGG orthologs, so not all of it need apply to this organism.
Class: Metabolism > Metabolism of cofactors and vitamins

Riboflavin biosynthesis, plants and bacteria, GTP => riboflavin/FMN/FAD (module M00125, partly present):
Step 1: GTP => 2,5-Diamino-6-(5-phospho-D-ribosylamino)pyrimidin-4(3H)-one. GTP + 4 H2O <=> Formate + 2,5-Diamino-6-(5-phospho-D-ribosylamino)pyrimidin-4(3H)-one + 2 Orthophosphate (R00425, EC 3.5.4.25). Catalysed by 3,4-dihydroxy 2-butanone 4-phosphate synthase / GTP cyclohydrolase II: ribB (DW352_10910).
Step 2: 2,5-Diamino-6-(5-phospho-D-ribosylamino)pyrimidin-4(3H)-one => 5-Amino-6-(5'-phosphoribosylamino)uracil. 2,5-Diamino-6-(5-phospho-D-ribosylamino)pyrimidin-4(3H)-one + H2O <=> 5-Amino-6-(5'-phosphoribosylamino)uracil + Ammonia (R03459, EC 3.5.4.26). Catalysed by diaminohydroxyphosphoribosylaminopyrimidine deaminase / 5-amino-6-(5-phosphoribosylamino)uracil reductase: ribD (DW352_06755).
Step 3: 5-Amino-6-(5'-phosphoribosylamino)uracil => 5-Amino-6-(5'-phospho-D-ribitylamino)uracil. 5-Amino-6-(5'-phospho-D-ribitylamino)uracil + NADP+ <=> 5-Amino-6-(5'-phosphoribosylamino)uracil + NADPH + H+ (R03458, EC 1.1.1.193). Catalysed by diaminohydroxyphosphoribosylaminopyrimidine deaminase / 5-amino-6-(5-phosphoribosylamino)uracil reductase: ribD.
Step 4: 5-Amino-6-(5'-phospho-D-ribitylamino)uracil => 5-Amino-6-(1-D-ribitylamino)uracil. Reaction R07280. No gene is listed for this step.
Step 5: New starting compound: D-Ribulose 5-phosphate => L-3,4-Dihydroxybutan-2-one 4-phosphate. D-Ribulose 5-phosphate <=> L-3,4-Dihydroxybutan-2-one 4-phosphate + Formate (R07281, EC 4.1.99.12). Catalysed by 3,4-dihydroxy 2-butanone 4-phosphate synthase / GTP cyclohydrolase II: ribB.
Step 6: 5-Amino-6-(1-D-ribitylamino)uracil + L-3,4-Dihydroxybutan-2-one 4-phosphate => 6,7-Dimethyl-8-(D-ribityl)lumazine. 5-Amino-6-(1-D-ribitylamino)uracil + L-3,4-Dihydroxybutan-2-one 4-phosphate <=> 6,7-Dimethyl-8-(D-ribityl)lumazine + 2 H2O + Orthophosphate (R04457, EC 2.5.1.78). Catalysed by 6,7-dimethyl-8-ribityllumazine synthase: DW352_03210, DW352_06745.
Step 7: 6,7-Dimethyl-8-(D-ribityl)lumazine => Riboflavin. 2 6,7-Dimethyl-8-(D-ribityl)lumazine <=> Riboflavin + 5-Amino-6-(1-D-ribitylamino)uracil (R00066, EC 2.5.1.9). Catalysed by riboflavin synthase: DW352_06750.
Step 8: Riboflavin => FMN. ATP + Riboflavin <=> ADP + FMN (R00549, EC 2.7.1.26). Catalysed by riboflavin kinase / FMN adenylyltransferase: DW352_24930.
Step 9: FMN => FAD. ATP + FMN <=> Diphosphate + FAD (R00161, EC 2.7.7.2). Catalysed by riboflavin kinase / FMN adenylyltransferase: DW352_24930.

Further reactions:
  FMN => Reduced FMN. Reduced FMN + NAD+ <=> FMN + NADH + H+ (R05705, EC 1.5.1.39). Catalysed by FMN reductase [NAD(P)H]: DW352_21490.
  Dimethylallyl phosphate + Reduced FMN => Prenylated FMNH2. Dimethylallyl phosphate + Reduced FMN <=> Prenylated FMNH2 + Orthophosphate (R11225, EC 2.5.1.129). Catalysed by flavin prenyltransferase: DW352_25810.
  FMN => Reduced FMN. Reduced FMN + NADP+ <=> FMN + NADPH + H+ (R05706, EC 1.5.1.39). Catalysed by FMN reductase [NAD(P)H]: DW352_21490.
  Dimethylallyl diphosphate => Dimethylallyl phosphate. Dimethylallyl diphosphate + H2O <=> Dimethylallyl phosphate + Orthophosphate (R12896, EC 3.6.1.-). Catalysed by ADP-ribose diphosphatase: DW352_14420, DW352_15925.
  Prenol => Dimethylallyl phosphate. Prenol + ATP <=> Dimethylallyl phosphate + ADP (R12897, EC 2.7.1.-). Catalysed by hydroxyethylthiazole kinase: DW352_00290, DW352_10975.
